Gut microbiome atlas model msp_0780: Lipopolysaccharide biosynthesis
Organism: unclassified Lachnoclostridium (metagenomic species pangenome msp_0780)
7 reactions.
The model file names no subsystems; reactions are grouped by the subsystem or pathway that their identifiers have in BiGG, VMH, KEGG or MetaCyc, so a group may be only a fragment of its pathway.

1. 3-deoxy-D-manno-octulosonic acid transferase, EC 2.-.-.-
   CMP-KDO + Lipid IV(A) <-> CMP + KDO-lipid IV(A)  (cytosol)

2. 3-deoxy-D-manno-octulosonic acid transferase, EC 2.-.-.-
   CMP-KDO + KDO-lipid IV(A) <-> CMP + kdo2-lipid iva  (cytosol)

3. sedoheptulose 7-phosphate isomerase, EC 5.-.-.-
   Sedoheptulose7-phosphate <-> D-Glycero-D-manno-heptose7-phosphate  (cytosol)

4. D-glycero-D-manno-heptose 7-phosphate kinase, EC 2.7.-.-, 2.7.1.-
   ATP + D-Glycero-D-manno-heptose7-phosphate -> ADP + D-Glycero-D-manno-heptose1-7-bisphosphate  (cytosol)

5. D-glycero-D-manno-heptose 1,7-bisphosphate phosphatase, EC 3.1.-.-
   H2O + D-Glycero-D-manno-heptose1-7-bisphosphate -> Phosphate + H+ + D-Glycero-D-manno-heptose1-phosphate  (cytosol)

6. D-glycero-D-manno-hepose 1-phosphate adenyltransferase, EC 2.7.-.-, 2.7.7.-
   ATP + D-Glycero-D-manno-heptose1-phosphate <-> PPi + ADP-D-glycero-D-manno-heptose  (cytosol)

7. ADP-D-glycero-D-manno-heptose 6-epimerase, EC 5.1.3.20
   ADP-D-glycero-D-manno-heptose <-> ADP-L-glycero-D-manno-heptose  (cytosol)